Pathway: Peroxisome - Pseudonocardia sp. EC080619-01
KEGG pathway pecq04146
Organism: Pseudonocardia sp. EC080619-01 (Prokaryotes > Bacteria > Actinomycetota > Pseudonocardia)
Genes are placed on KEGG's reference pathway by orthology. The organism may not use every step.
Class: Cellular Processes > Transport and catabolism

## Genes
  AD017_17040: carnitine dehydratase [K01796; EC 5.1.99.4]
  AD017_27210: carnitine dehydratase [K01796; EC 5.1.99.4]
  AD017_27445: hypothetical protein [K01796; EC 5.1.99.4]
  AD017_32030: carnitine dehydratase [K01796; EC 5.1.99.4]
  AD017_00800: AMP-dependent synthetase [K01897; EC 6.2.1.3]
  AD017_02995: long-chain fatty acid--CoA ligase [K01897; EC 6.2.1.3]
  AD017_12740: hypothetical protein [K01897; EC 6.2.1.3]
  AD017_16510: acyl-CoA synthetase [K01897; EC 6.2.1.3]
  AD017_17160: acyl-CoA synthetase [K01897; EC 6.2.1.3]
  AD017_25455: acid--CoA ligase [K01897; EC 6.2.1.3]
  AD017_28530: hypothetical protein [K01897; EC 6.2.1.3]
  AD017_08495: NADH pyrophosphatase [K03426; EC 3.6.1.22]
  AD017_15490: carnitine O-acetyltransferase [K00624; EC 2.3.1.7]
  AD017_06730: hypothetical protein [K00830; EC 2.6.1.44, 2.6.1.45, 2.6.1.51]
  AD017_22405: serine--glyoxylate aminotransferase [K00830; EC 2.6.1.44, 2.6.1.45, 2.6.1.51]
  AD017_16400: amino acid oxidase [K00273; EC 1.4.3.3]
  AD017_17750: isocitrate dehydrogenase [K00031; EC 1.1.1.42]
  AD017_06405: 3-hydroxy-3-methylglutaryl-CoA lyase [K01640; EC 4.1.3.4]
  AD017_17995: hydroxymethylglutaryl-CoA lyase [K01640; EC 4.1.3.4]
  AD017_23450: hydroxymethylglutaryl-CoA lyase [K01640; EC 4.1.3.4]
  AD017_28705: hypothetical protein [K01640; EC 4.1.3.4]
  AD017_30500: pyruvate carboxyltransferase [K01640; EC 4.1.3.4]
  AD017_11635: catalase [K03781; EC 1.11.1.6]
  AD017_11110: superoxide dismutase [K04565; EC 1.15.1.1]
  AD017_07065: superoxide dismutase [K04564; EC 1.15.1.1]
  AD017_14855: superoxide dismutase [K04564; EC 1.15.1.1]
